# Phytohormone action > cytokinin > conjugation and degradation > UDP-dependent glycosyl transferase

Organism: Carica papaya
Source: MapMan bin assignment (PLAZA 5.0)

Genes assigned to this bin (1):
- Cpa.g.sc182.5

Identifier: 11.4.3.1
Parent bin: Phytohormone action > cytokinin > conjugation and degradation
